A KEGG organism pathway
Organism: Halomonas profundus (Prokaryotes > Bacteria > other Gammaproteobacteria > Halomonas)
The steps and any description are KEGG's general ones. This genome's genes are matched to them by orthology.

[Reactions]
* 5-Aminopentanoate <=> 5-Oxopentanoate. 5-Aminopentanoate + 2-Oxoglutarate <=> 5-Oxopentanoate + L-Glutamate (R02274, EC 2.6.1.48). Catalysed by 4-aminobutyrate aminotransferase / (S)-3-amino-2-methylpropionate transaminase / 5-aminovalerate transaminase: gabT (LMS44_03395), gabT (LMS44_20035).
* 5-Oxopentanoate <=> Glutarate. 5-Oxopentanoate + NAD+ + H2O <=> Glutarate + NADH + H+ (R02401, EC 1.2.1.20). Catalysed by succinate-semialdehyde dehydrogenase / glutarate-semialdehyde dehydrogenase: LMS44_10090, LMS44_16345, LMS44_20040, LMS44_21750.
* Glutaryl-CoA => Crotonoyl-CoA. Glutaryl-CoA + Electron-transferring flavoprotein <=> Crotonoyl-CoA + Reduced electron-transferring flavoprotein + CO2 (R02488, EC 1.3.8.6). Catalysed by glutaryl-CoA dehydrogenase: LMS44_03415.
* Crotonoyl-CoA => (S)-3-Hydroxybutanoyl-CoA. (S)-3-Hydroxybutanoyl-CoA <=> Crotonoyl-CoA + H2O (R03026, EC 4.2.1.17). Catalysed by 3-hydroxyacyl-CoA dehydrogenase / enoyl-CoA hydratase / 3-hydroxybutyryl-CoA epimerase / enoyl-CoA isomerase: fadB (LMS44_14045).
* (S)-3-Hydroxybutanoyl-CoA <=> Acetoacetyl-CoA. (S)-3-Hydroxybutanoyl-CoA + NAD+ <=> Acetoacetyl-CoA + NADH + H+ (R01975, EC 1.1.1.35). Catalysed by 3-hydroxyacyl-CoA dehydrogenase / enoyl-CoA hydratase / 3-hydroxybutyryl-CoA epimerase / enoyl-CoA isomerase: fadB.
* Acetoacetyl-CoA => Acetyl-CoA. 2 Acetyl-CoA <=> CoA + Acetoacetyl-CoA (R00238, EC 2.3.1.9). Catalysed by acetyl-CoA C-acetyltransferase: LMS44_01860, LMS44_10410, bktB (LMS44_14085), LMS44_14185, LMS44_23195.
* L-Lysine <=> D-Lysine (R00460, EC 5.1.1.10). Catalysed by amino-acid racemase: LMS44_06120.
* 2-Oxoadipate => (R)-2-Hydroxyglutarate. 2-Oxoadipate + Oxygen <=> (R)-2-Hydroxyglutarate + CO2 (R13011, EC 1.13.11.93). Catalysed by 2-oxoadipate dioxygenase/decarboxylase: LMS44_23385.
* [Dihydrolipoyllysine-residue succinyltransferase] S-glutaryldihydrolipoyllysine => Glutaryl-CoA. Glutaryl-CoA + Enzyme N6-(dihydrolipoyl)lysine <=> CoA + [Dihydrolipoyllysine-residue succinyltransferase] S-glutaryldihydrolipoyllysine (R02571, EC 2.3.1.61). Catalysed by 2-oxoglutarate dehydrogenase E2 component (dihydrolipoamide succinyltransferase): odhB (LMS44_06385).
* Enzyme N6-(dihydrolipoyl)lysine => Enzyme N6-(lipoyl)lysine. Enzyme N6-(dihydrolipoyl)lysine + NAD+ <=> Enzyme N6-(lipoyl)lysine + NADH + H+ (R07618, EC 1.8.1.4). Catalysed by dihydrolipoyl dehydrogenase: lpdA (LMS44_06390).
* 4-Trimethylammoniobutanal => 4-Trimethylammoniobutanoate. 4-Trimethylammoniobutanal + NAD+ + H2O <=> 4-Trimethylammoniobutanoate + NADH + H+ (R03283, EC 1.2.1.3). Catalysed by aldehyde dehydrogenase (NAD+): LMS44_20275, LMS44_23515.
* 4-Trimethylammoniobutanoate => Carnitine. 4-Trimethylammoniobutanoate + 2-Oxoglutarate + Oxygen <=> Carnitine + Succinate + CO2 (R02397, EC 1.14.11.1). Catalysed by gamma-butyrobetaine dioxygenase: LMS44_15115.

This pathway is Lysine degradation - Halomonas profundus.
KEGG pathway hpro00310
Class: Metabolism > Amino acid metabolism
